Atrazine degradation - Thalassolituus oleivorans MIL-1
KEGG pathway tol00791
Organism: Thalassolituus oleivorans MIL-1 (Prokaryotes > Bacteria > other Gammaproteobacteria > Thalassolituus)
The steps and any description are KEGG's general ones. This genome's genes are matched to them by orthology.
Class: Metabolism > Xenobiotics biodegradation and metabolism

## Reactions
* Urea => CO2. Urea + H2O <=> CO2 + 2 Ammonia (R00131, EC 3.5.1.5). Catalysed by urease subunit alpha: TOL_0967; urease subunit beta: TOL_0968; urease subunit gamma: TOL_0969.
* Urea => Urea-1-carboxylate. ATP + Urea + HCO3- <=> ADP + Orthophosphate + Urea-1-carboxylate (R00774, EC 6.3.4.6). Catalysed by urea/guanidine carboxylase: TOL_2418.
* Urea-1-carboxylate => CO2. Urea-1-carboxylate + H2O <=> 2 CO2 + 2 Ammonia (R00005, EC 3.5.1.54). Catalysed by allophanate hydrolase: TOL_3578.
* Urea => HCO3-. Urea + 2 H2O <=> HCO3- + 2 Ammonia (R13420, EC 3.5.1.5). Catalysed by urease subunit alpha: TOL_0967; urease subunit beta: TOL_0968; urease subunit gamma: TOL_0969.
* ATP + Guanidine + HCO3- <=> ADP + Orthophosphate + Carboxyguanidine (R13626, EC 6.3.4.26). Catalysed by urea/guanidine carboxylase: TOL_2418.
* Carboxyguanidine + H2O <=> Urea-1-carboxylate + Ammonia (R13628, EC 3.5.1.140). Catalysed by carboxyguanidine deiminase: TOL_2416; carboxyguanidine deiminase: TOL_2417.
